EMBL GEMs Tetrasphaera elongata Lp2: Pyruvate metabolism
Organism: Tetrasphaera elongata Lp2
4 reactions and 3 genes.
The model file names no subsystems; reactions are grouped by the subsystem or pathway that their identifiers have in BiGG, VMH, KEGG or MetaCyc, so a group may be only a fragment of its pathway.

1. Acetate kinase (ACKr), EC 2.7.2.15
   Acetate + ATP <=> Acetyl phosphate + ADP  (cytosol)
   Genes: WP_010850193.1

2. Phosphotransacetylase (PTAr), EC 2.3.1.8
   Acetyl-CoA + Phosphate <=> Acetyl phosphate + CoA  (cytosol)
   Genes: WP_010850194.1

3. Acetyl-CoA synthetase (ACS), EC 6.2.1.1
   Acetate + ATP + CoA => Acetyl-CoA + AMP + Diphosphate  (cytosol)
   Genes: WP_084310952.1

4. Aldose reductase (acetol) (ALR3)
   Acetol + H+ + NADPH => (S)-Propane-1,2-diol + NADP+  (cytosol)

Genes: WP_010850193.1, WP_084310952.1, WP_010850194.1